A KEGG organism pathway
Organism: Sphingomonas sinipercae (Prokaryotes > Bacteria > Alphaproteobacteria > Sphingomonas)
Derived from the reference map by orthology, which does not show that the pathway is active here.

[Genes]
- G7078_00410: 16S ribosomal RNA [K01977]
- G7078_00395: 23S ribosomal RNA [K01980]
- rrf (G7078_00390): 5S ribosomal RNA [K01985]
- rpsA (G7078_09205): 30S ribosomal protein S1 [K02945]
- rpsB (G7078_06820): 30S ribosomal protein S2 [K02967]
- rpsC (G7078_04155): 30S ribosomal protein S3 [K02982]
- rpsD (G7078_04500): 30S ribosomal protein S4 [K02986]
- rpsE (G7078_04210): 30S ribosomal protein S5 [K02988]
- rpsF (G7078_04615): 30S ribosomal protein S6 [K02990]
- rpsG (G7078_04100): 30S ribosomal protein S7 [K02992]
- rpsH (G7078_04195): 30S ribosomal protein S8 [K02994]
- rpsI (G7078_07315): 30S ribosomal protein S9 [K02996]
- rpsJ (G7078_04120): 30S ribosomal protein S10 [K02946]
- rpsK (G7078_10190): 30S ribosomal protein S11 [K02948]
- G7078_04095: 30S ribosomal protein S12 [K02950]
- rpsM (G7078_10195): 30S ribosomal protein S13 [K02952]
- rpsN (G7078_04190): 30S ribosomal protein S14 [K02954]
- rpsO (G7078_03820): 30S ribosomal protein S15 [K02956]
- rpsP (G7078_07540): 30S ribosomal protein S16 [K02959]
- rpsQ (G7078_04170): 30S ribosomal protein S17 [K02961]
- rpsR (G7078_04610): 30S ribosomal protein S18 [K02963]
- rpsS (G7078_04145): 30S ribosomal protein S19 [K02965]
- rpsT (G7078_04750): 30S ribosomal protein S20 [K02968]
- rpsU (G7078_00015): 30S ribosomal protein S21 [K02970]
- rplA (G7078_09475): 50S ribosomal protein L1 [K02863]
- rplB (G7078_04140): 50S ribosomal protein L2 [K02886]
- rplC (G7078_04125): 50S ribosomal protein L3 [K02906]
- rplD (G7078_04130): 50S ribosomal protein L4 [K02926]
- rplE (G7078_04185): 50S ribosomal protein L5 [K02931]
- rplF (G7078_04200): 50S ribosomal protein L6 [K02933]
- rplI (G7078_04605): 50S ribosomal protein L9 [K02939]
- rplJ (G7078_09495): 50S ribosomal protein L10 [K02864]
- rplK (G7078_09470): 50S ribosomal protein L11 [K02867]
- rplL (G7078_09500): 50S ribosomal protein L7/L12 [K02935]
- rplM (G7078_07320): 50S ribosomal protein L13 [K02871]
- rplN (G7078_04175): 50S ribosomal protein L14 [K02874]
- G7078_04220: 50S ribosomal protein L15 [K02876]
- rplP (G7078_04160): 50S ribosomal protein L16 [K02878]
- rplQ (G7078_10155): 50S ribosomal protein L17 [K02879]
- rplR (G7078_04205): 50S ribosomal protein L18 [K02881]
- rplS (G7078_07515): 50S ribosomal protein L19 [K02884]
- rplT (G7078_01105): 50S ribosomal protein L20 [K02887]
- rplU (G7078_00785): 50S ribosomal protein L21 [K02888]
- rplV (G7078_04150): 50S ribosomal protein L22 [K02890]
- G7078_04135: 50S ribosomal protein L23 [K02892]
- rplX (G7078_04180): 50S ribosomal protein L24 [K02895]
- G7078_08410: 50S ribosomal protein L25/general stress protein Ctc [K02897]
- rpmA (G7078_00790): 50S ribosomal protein L27 [K02899]
- rpmB (G7078_02300): 50S ribosomal protein L28 [K02902]
- rpmC (G7078_04165): 50S ribosomal protein L29 [K02904]
- rpmD (G7078_04215): 50S ribosomal protein L30 [K02907]
- rpmE (G7078_06755): 50S ribosomal protein L31 [K02909]
- rpmF (G7078_03145): 50S ribosomal protein L32 [K02911]
- rpmG (G7078_00890): 50S ribosomal protein L33 [K02913]
- rpmH (G7078_04840): 50S ribosomal protein L34 [K02914]
- rpmI (G7078_01100): 50S ribosomal protein L35 [K02916]
- rpmJ (G7078_10745): 50S ribosomal protein L36 [K02919]

This pathway is Ribosome - Sphingomonas sinipercae.
KEGG pathway ssin03010
Class: Genetic Information Processing > Translation
